Organism: Aspergillus vadensis CBS 113365. Proteins placed by automatic annotation (unreviewed entries).

Member: D-xylose reductase (NADPH) (EC 1.1.1.431); D-xylose reductase [NAD(P)H] (EC 1.1.1.307); D-xylose reductase (NADH) (EC 1.1.1.430). Genes: BO88DRAFT_446853 (A0A319AW85)
  xylitol + NADP(+) = D-xylose + NADPH + H(+) [RHEA:27445]
  xylitol + NAD(+) = D-xylose + NADH + H(+) [RHEA:27441]

Pathway: D-xylose degradation (carbohydrate metabolism) in Aspergillus vadensis CBS 113365.
